(R)-mevalonate biosynthesis in Macaca mulatta

Class: Metabolic intermediate biosynthesis. Proteins placed by automatic annotation (unreviewed entries).

Sub-pathway: (R)-mevalonate from acetyl-CoA
Step 2 of 3: hydroxymethylglutaryl-CoA synthase (EC 2.3.3.10). Genes: HMGCS2 (F7DRJ3), HMGCS1 (F7HQ90)
  acetoacetyl-CoA + acetyl-CoA + H2O = (3S)-3-hydroxy-3-methylglutaryl-CoA + CoA + H(+) [RHEA:10188]
Step 3 of 3: hydroxymethylglutaryl-CoA reductase (NADPH) (EC 1.1.1.34). Genes: HMGCR (F7HJ02)
  (R)-mevalonate + 2 NADP(+) + CoA = (3S)-3-hydroxy-3-methylglutaryl-CoA + 2 NADPH + 2 H(+) [RHEA:15989]

Not placed at a step:
Other members. Genes: HMGCS1 (H9Z8B7)
